EMBL GEMs Azorhizobium caulinodans ORS 571: Exchange and demand reactions
Organism: Azorhizobium caulinodans ORS 571
168 reactions.

Boundary reactions, extracellular space, both ways: D-Glucose; H2O; H+; 2-Phosphoglycolate; L-Leucine; 3 Hydroxyphenylacetic acid; 4-Hydroxybenzoate; L-Alanine; Chloride; Dextrin; L-Arabinose; Acetaldehyde; Acetate; Phosphate; Ammonium; Adenine; 2-Oxoglutarate; L-Malate; D-Alanyl-D-alanine; D-Alanine; L-Glutamine; Glycine; L-Threonine; Cys-Gly; Maltose; Fe3+; L-Lysine; L-Aspartate; L-Phenylalanine; Arsenite; Arsenate; Potassium; L-Proline; Methanol; Butanesulfonate; Butanesulfonate; Butyrate (n-C4:0); Benzoate; Calcium; Choline sulfate; Citrate; Magnesium; Mn2+; Co2+; Zinc; Succinate; Formate; Cold adapted KDO(2)-lipid (A); CO2; Cu2+; Cu+; Cyanate; O2; L-Glutamate; Diacetyl; Decanoate (n-C10:0); Dodecanoate (n-C12:0); D-Lactate; Dimethyl sulfide; Dimethyl sulfoxide; D-Galacturonate; Hexadecanoate (n-C16:0); Hexadecenoate (n-C16:1); Octadecanoate (n-C18:0); Octadecenoate (n-C18:1); Tetradecanoate (n-C14:0); Ethanesulfonate; Ethanesulfonate; Ethanol; H2; Fe2+; Formamide; Folate; D-Fructose; Fumarate; Sn-Glycero-3-phosphocholine; D-Galactose; L-Galactonate; D-Galactonate; D Galactarate; D-Galactarate; Reduced glutathione; D-Glucarate; D-Glucuronate; Glycerol 3-phosphate; D-Glyceraldehyde; Glycine betaine; Glycerol 2-phosphate; (R)-Glycerate; Glycolate; Glycerol; 4-Amino-4-deoxy-L-arabinose modified core oligosaccharide lipid A (G. metallireducens, variant 1); Guanine; Hydrogen sulfide; Hexanesulfonate; L-Histidine; 4-Hydroxyphenylacetate; Hypoxanthine; Taurine; Isobutyrate; Isocitrate; L-Isoleucine; Indole; Isethionic acid; Isethionate; KDO(2)-lipid IV(A); Lactose; L-Cysteate; KDO(2)-lipid (A); L-Lactate; D-Malate; Maltoheptaose; D-Mannose; Two linked disacharide pentapeptide murein units (uncrosslinked, middle of chain); Two disacharide linked murein units, pentapeptide crosslinked tetrapeptide (A2pm->D-ala) (middle of chain); Three disacharide linked murein units (pentapeptide crosslinked tetrapeptide (A2pm->D-ala) tetrapeptide corsslinked tetrapeptide (A2pm->D-ala)) (middle of chain); Two disacharide linked murein units, tetrapeptide corsslinked tetrapeptide (A2pm->D-ala) (middle of chain); Three disacharide linked murein units (tetrapeptide crosslinked tetrapeptide (A2pm->D-ala) & tetrapeptide corsslinked tetrapeptide (A2pm->D-ala)) (middle of chain); Two linked disacharide pentapeptide and tetrapeptide murein units (uncrosslinked, middle of chain); Two linked disacharide tetrapeptide murein units (uncrosslinked, middle of chain); Two linked disacharide tetrapeptide and tripeptide murein units (uncrosslinked, middle of chain); Two linked disacharide pentapeptide and tripeptide murein units (uncrosslinked, middle of chain); L-Methionine; Molybdate; Methanesulfonate; NMN; Nitrite; N Ribosylnicotinamide C11H15N2O5; Nitrate; Nitric oxide; Oxaloacetate; Undecaprenyl diphosphate galactose-rhamnose-mannose-abequose-acetyl; Octanoate (n-C8:0); Orotate; Phenylacetic acid; Propionate (n-C3:0); Phenylpropanoate; L-Prolinylglycine; Putrescine; Pyruvate; Sulfate; Urate; L-Valine; Urea; D-Ribose; Salmochelin-S4-Fe-III; Salmochelin-S4; D-Sorbitol; Shikimate; Sulfite.

Boundary reactions, extracellular space, both ways: Sulfur; Sucrose; Sulfoacetate; Sulfoacetate; D-tartrate; L-tartrate; Toluene; Trehalose; Thiosulfate; Tetradecenoate (n-C14:1); Xanthine.

Boundary reactions, cytosol, leaves the system: P-Cresol; 4-Hydroxy-benzyl alcohol; 5'-deoxyribose; Bis-molybdopterin guanine dinucleotide; Heme O; Lipoate (protein bound); Siroheme.